Glycolysis in Nitrincola lacisaponensis

Class: Carbohydrate degradation. Proteins placed by automatic annotation (unreviewed entries).

Sub-pathway: D-glyceraldehyde 3-phosphate and glycerone phosphate from D-glucose
Step 2 of 4: glucose-6-phosphate isomerase (EC 5.3.1.9). Genes: pgi (ADINL_2376, A0A063Y3Y2)
  alpha-D-glucose 6-phosphate = beta-D-fructose 6-phosphate [RHEA:11816]
Step 3 of 4: 6-phosphofructokinase (EC 2.7.1.11). Genes: pfkA (ADINL_0006, A0A063Y9C4)
  beta-D-fructose 6-phosphate + ATP = beta-D-fructose 1,6-bisphosphate + ADP + H(+) [RHEA:16109]
Step 4 of 4: fructose-bisphosphate aldolase (EC 4.1.2.13). Genes: ADINL_0741 (A0A063Y387)
  beta-D-fructose 1,6-bisphosphate = D-glyceraldehyde 3-phosphate + dihydroxyacetone phosphate [RHEA:14729]

Sub-pathway: D-glyceraldehyde 3-phosphate from glycerone phosphate
Step 1 of 1: triose-phosphate isomerase (EC 5.3.1.1). Genes: tpiA (ADINL_2827, A0A063Y2H0)
  D-glyceraldehyde 3-phosphate = dihydroxyacetone phosphate [RHEA:18585]

Sub-pathway: pyruvate from D-glyceraldehyde 3-phosphate
Step 2 of 5: phosphoglycerate kinase (EC 2.7.2.3). Genes: pgk (ADINL_0740, A0A063Y1E3)
  (2R)-3-phosphoglycerate + ATP = (2R)-3-phospho-glyceroyl phosphate + ADP [RHEA:14801]
Step 3 of 5: phosphoglycerate mutase (2,3-diphosphoglycerate-dependent) (EC 5.4.2.11); phosphoglycerate mutase (2,3-diphosphoglycerate-independent) (EC 5.4.2.12). Genes: gpmI (ADINL_2644, A0A063XXF1)
  (2R)-2-phosphoglycerate = (2R)-3-phosphoglycerate [RHEA:15901]
Step 4 of 5: phosphopyruvate hydratase (EC 4.2.1.11). Genes: eno (ADINL_1089, A0A063Y7Z5)
  (2R)-2-phosphoglycerate = phosphoenolpyruvate + H2O [RHEA:10164]
Step 5 of 5: pyruvate kinase (EC 2.7.1.40). Genes: ADINL_0377 (A0A063Y9R7)
  pyruvate + ATP = phosphoenolpyruvate + ADP + H(+) [RHEA:18157]
